Organism: Lotus japonicus
Source: MapMan bin assignment (MapMan store resource 543)

Capping (6):
lotjagi3g1v0095400, lotjagi1g1v0728900, lotjagi3g1v0215700, lotjagi1g1v0572100, lotjagi1g1v0339600, lotjagi1g1v0283100

RNase P complex (9):
lotjagi1g1v0127900, lotjagi1g1v0314600, lotjagi2g1v0434300, lotjagi2g1v0448500, lotjagi3g1v0277400, lotjagi3g1v0302000, lotjagi4g1v0245400, lotjagi5g1v0003300, lotjagi5g1v0237900

Protein-only ribonuclease (4):
lotjagi1g1v0235000_lc, lotjagi3g1v0019800, lotjagi3g1v0129100, lotjagi4g1v0448600

Cap hypermethylation (1):
lotjagi5g1v0027700

MapMan bin: RNA processing > RNA modification > RNA 5'-end processing
Identifier: 16.2.1
Parent bin: RNA processing > RNA modification
Child terms with annotated genes: RNA processing > RNA modification > RNA 5'-end processing > RNA 5'-end capping (6); RNA processing > RNA modification > RNA 5'-end processing > RNA-dependent RNase P complex (9); RNA processing > RNA modification > RNA 5'-end processing > protein-only ribonuclease (RNase P) (4); RNA processing > RNA modification > RNA 5'-end processing > RNA cap hypermethylation (1)
